Organism: Caenorhabditis tropicalis. Proteins placed by automatic annotation (unreviewed entries).

Member: protein xylosyltransferase (EC 2.4.2.26). Genes: A0A1I7TYM1
  L-seryl-[protein] + UDP-alpha-D-xylose = 3-O-(beta-D-xylosyl)-L-seryl-[protein] + UDP + H(+) [RHEA:50192]

Pathway: chondroitin sulfate biosynthesis (glycan metabolism) in Caenorhabditis tropicalis.
